Organism: Physcomitrium patens
Source: MapMan bin assignment (PLAZA 5.0)

Genes assigned to this bin (2):
- LOC112283856 (glycine--tRNA ligase, mitochondrial 1)
- LOC112283990 (glycine--tRNA ligase, chloroplastic/mitochondrial 2)

MapMan bin: Protein biosynthesis > aminoacyl-tRNA synthetase activities > glycine-tRNA ligase
Identifier: 17.2.9
Parent bin: Protein biosynthesis > aminoacyl-tRNA synthetase activities
